Glutathione metabolism - Luteolibacter sp. LG18
KEGG pathway lui00480
Organism: Luteolibacter sp. LG18 (Prokaryotes > Bacteria > Verrucomicrobiota > Luteolibacter)
Projected from a reference pathway through KEGG orthologs, so not all of it need apply to this organism.
Class: Metabolism > Metabolism of other amino acids

Reactions:
- Glutathione => Glutathione disulfide. Hydrogen peroxide + 2 Glutathione <=> Glutathione disulfide + 2 H2O (R00274, EC 1.11.1.9). Catalysed by glutathione peroxidase: llg_12020.
- Cys-Gly => Glycine + L-Cysteine. Cys-Gly + H2O <=> L-Cysteine + Glycine (R00899, EC 3.4.11.1). Catalysed by leucyl aminopeptidase: pepA (llg_15880).
- R-S-Cysteinylglycine => S-Substituted L-cysteine + Glycine. R-S-Cysteinylglycine + H2O <=> S-Substituted L-cysteine + Glycine (R04951, EC 3.4.11.1). Catalysed by leucyl aminopeptidase: pepA.
- NADP+ => NADPH. Isocitrate + NADP+ <=> 2-Oxoglutarate + CO2 + NADPH + H+ (R00267, EC 1.1.1.42). Catalysed by isocitrate dehydrogenase: llg_44440.
- NADP+ => NADPH. 6-Phospho-D-gluconate + NADP+ <=> D-Ribulose 5-phosphate + CO2 + NADPH + H+ (R01528, EC 1.1.1.44). Catalysed by 6-phosphogluconate dehydrogenase: gndA (llg_17450).
- NADP+ => NADPH. beta-D-Glucose 6-phosphate + NADP+ <=> D-Glucono-1,5-lactone 6-phosphate + NADPH + H+ (R02736, EC 1.1.1.363, 1.1.1.49). Catalysed by glucose-6-phosphate 1-dehydrogenase: zwf (llg_19290).
- Putrescine => Spermidine. S-Adenosylmethioninamine + Putrescine <=> 5'-Methylthioadenosine + Spermidine (R01920, EC 2.5.1.16). Catalysed by spermidine synthase: speE1 (llg_17590).
- Cadaverine => Aminopropylcadaverine. S-Adenosylmethioninamine + Cadaverine <=> 5'-Methylthioadenosine + Aminopropylcadaverine (R08359, EC 2.5.1.16). Catalysed by spermidine synthase: speE1.
